Base excision repair - Oncorhynchus clarkii lewisi (westslope cutthroat trout)
KEGG pathway ocla03410
Organism: Oncorhynchus clarkii lewisi (westslope cutthroat trout) (Eukaryotes > Animals > Fishes > other Teleostei)
Derived from the reference map by orthology, which does not show that the pathway is active here.
Class: Genetic Information Processing > Replication and repair

## Genes
* pole (139390048): DNA polymerase epsilon catalytic subunit A [K02324; EC 2.7.7.7]
* pole2 (139375402): DNA polymerase epsilon subunit 2 [K02325; EC 2.7.7.7]
* pole3 (139409851): DNA polymerase epsilon subunit 3 [K02326; EC 2.7.7.7]
* 139402171: DNA polymerase delta catalytic subunit-like [K02327; EC 2.7.7.7]
* 139402182: DNA polymerase delta catalytic subunit-like [K02327; EC 2.7.7.7]
* 139421604: DNA polymerase delta catalytic subunit-like [K02327; EC 2.7.7.7]
* pold2 (139390143): DNA polymerase delta subunit 2 [K02328]
* polb (139389513): LOW QUALITY PROTEIN: DNA polymerase beta [K02330; EC 2.7.7.7, 4.2.99.-]
* 139411030: DNA polymerase beta [K02330; EC 2.7.7.7, 4.2.99.-]
* polg (139406774): DNA polymerase subunit gamma-1 isoform X1 [K02332; EC 2.7.7.7]
* polg2 (139370465): DNA polymerase gamma 2 [K02333]
* pold3 (139418589): DNA polymerase delta subunit 3 [K03504]
* pold4 (139374868): DNA polymerase delta subunit 4 [K03505]
* pole4 (139378782): DNA polymerase epsilon subunit 4 [K03506; EC 2.7.7.7]
* 139409123: DNA polymerase epsilon subunit 4-like [K03506; EC 2.7.7.7]
* 139369588: DNA polymerase lambda-like [K03512; EC 2.7.7.7, 4.2.99.-]
* mutyh (139408998): adenine DNA glycosylase-like [K03575; EC 3.2.2.31]
* 139389825: uracil-DNA glycosylase-like isoform X1 [K03648; EC 3.2.2.27]
* 139389828: uracil-DNA glycosylase-like [K03648; EC 3.2.2.27]
* 139400331: uracil-DNA glycosylase-like [K03648; EC 3.2.2.27]
* 139400333: uracil-DNA glycosylase-like isoform X1 [K03648; EC 3.2.2.27]
* 139421248: DNA-3-methyladenine glycosylase-like [K03652; EC 3.2.2.21]
* ogg1 (139368826): N-glycosylase/DNA lyase [K03660; EC 3.2.2.-, 4.2.99.18]
* 139376996: poly(ADP-ribose) glycohydrolase-like isoform X1 [K07759; EC 3.2.1.143]
* 139403960: poly(ADP-ribose) glycohydrolase-like [K07759; EC 3.2.1.143]
* 139408419: uncharacterized protein isoform X1 [K07759; EC 3.2.1.143]
* pargl (139408452): poly(ADP-ribose) glycohydrolase isoform X1 [K07759; EC 3.2.1.143]
* pnkp (139382579): bifunctional polynucleotide phosphatase/kinase isoform X1 [K08073; EC 3.1.3.32, 2.7.1.78]
* neil1 (139406278): endonuclease 8-like 1 isoform X1 [K10567; EC 3.2.2.-, 4.2.99.18]
* neil3 (139366355): endonuclease 8-like 3 [K10569; EC 3.2.2.-, 4.2.99.18]
* lig1 (139387236): DNA ligase 1 [K10747; EC 6.5.1.1, 6.5.1.6, 6.5.1.7]
* 139374571: replication factor C subunit 1-like [K10754]
* 139419155: replication factor C subunit 1-like [K10754]
* 139406629: replication factor C subunit 4-like isoform X1 [K10755]
* 139409288: replication factor C subunit 4-like isoform X1 [K10755]
* 139381281: LOW QUALITY PROTEIN: probable endonuclease 4 [K10771; EC 3.1.11.2]
* apex1 (139392549): DNA repair nuclease APEX1 [K10771; EC 3.1.11.2]
* 139370245: endonuclease III-like protein 1 isoform X1 [K10773; EC 3.2.2.-, 4.2.99.18]
* 139405416: endonuclease III-like protein 1 [K10773; EC 3.2.2.-, 4.2.99.18]
* 139424300: endonuclease III-like protein 1 [K10773; EC 3.2.2.-, 4.2.99.18]
* lig3 (139418078): DNA ligase 3 [K10776; EC 6.5.1.1]
* 139413590: single-strand selective monofunctional uracil DNA glycosylase [K10800; EC 3.2.2.-]
* mbd4 (139416229): methyl-CpG-binding domain protein 4 [K10801; EC 3.2.2.-]
* hmgb1a (139388759): high mobility group protein B1a isoform X1 [K10802]
* tdp1 (139374173): tyrosyl-DNA phosphodiesterase 1 [K10862; EC 3.1.4.-]
* aptx (139410608): aprataxin [K10863; EC 3.6.1.70, 3.6.1.71, 3.6.1.72]
* adprs (139384141): ADP-ribosylhydrolase ARH3 [K11687; EC 3.2.1.143]
* 139381383: G/T mismatch-specific thymine DNA glycosylase-like [K20813; EC 3.2.2.29]
* 139406384: G/T mismatch-specific thymine DNA glycosylase-like isoform X1 [K20813; EC 3.2.2.29]
* 139406386: G/T mismatch-specific thymine DNA glycosylase-like isoform X1 [K20813; EC 3.2.2.29]
* parp1 (139407220): poly [ADP-ribose] polymerase 1 [K24070; EC 2.4.2.30]
* parp2 (139387514): poly [ADP-ribose] polymerase 2 [K28005; EC 2.4.2.30]
